MapMan bin: Protein translocation > mitochondrion > outer mitochondrion membrane TOM translocation system > component Tom40
Species: Saccharum spontaneum
Database: MapMan bin assignment (PLAZA 5.0)
Identifier: 23.2.1.6
Parent bin: Protein translocation > mitochondrion > outer mitochondrion membrane TOM translocation system

Genes assigned to this bin (12):
Sspon.01G0008650-1A, Sspon.03G0042810-1C, Sspon.01G0008650-3C, Sspon.03G0042800-1C, Sspon.03G0016680-3C, Sspon.01G0008650-2B, Sspon.03G0016680-1P, Sspon.01G0008650-1P, Sspon.03G0016680-2B, Sspon.01G0008650-4D, Sspon.03G0016680-4D, Sspon.03G0016680-1A
